Valine, leucine and isoleucine biosynthesis - Streptococcus lingualis
KEGG pathway slin00290
Organism: Streptococcus lingualis (Prokaryotes > Bacteria > Bacilli > Streptococcus)
Genes are placed on KEGG's reference pathway by orthology. The organism may not use every step.
Only part of this genome's gene assignments is listed here.
Class: Metabolism > Amino acid metabolism

Valine/isoleucine biosynthesis, pyruvate => valine / 2-oxobutanoate => isoleucine (module M00019, complete in this genome)
(1) Pyruvate => (S)-2-Acetolactate. (S)-2-Acetolactate + CO2 <=> 2 Pyruvate (R00226, EC 2.2.1.6). Catalysed by acetolactate synthase I/III small subunit: ilvN (SM123_08800).
(2) (S)-2-Acetolactate <=> 3-Hydroxy-3-methyl-2-oxobutanoic acid (R05071, EC 1.1.1.86). Catalysed by ketol-acid reductoisomerase: ilvC (SM123_08795).
(3) 3-Hydroxy-3-methyl-2-oxobutanoic acid <=> (R)-2,3-Dihydroxy-3-methylbutanoate. (R)-2,3-Dihydroxy-3-methylbutanoate + NADP+ <=> 3-Hydroxy-3-methyl-2-oxobutanoic acid + NADPH + H+ (R04440, EC 1.1.1.86). Catalysed by ketol-acid reductoisomerase: ilvC.
Alternative to steps 2-3: (S)-2-Acetolactate => (R)-2,3-Dihydroxy-3-methylbutanoate. (R)-2,3-Dihydroxy-3-methylbutanoate + NADP+ <=> (S)-2-Acetolactate + NADPH + H+ (R04439, EC 1.1.1.86). Catalysed by ketol-acid reductoisomerase: ilvC.
(4) (R)-2,3-Dihydroxy-3-methylbutanoate => 3-Methyl-2-oxobutanoic acid. (R)-2,3-Dihydroxy-3-methylbutanoate <=> 3-Methyl-2-oxobutanoic acid + H2O (R04441, EC 4.2.1.9). Catalysed by dihydroxy-acid dehydratase: ilvD (SM123_00280), ilvD (SM123_05750).
(5) 3-Methyl-2-oxobutanoic acid => L-Valine. Reaction R01214.
(6) New starting compound: 2-Oxobutanoate => (S)-2-Aceto-2-hydroxybutanoate. Pyruvate + 2-Oxobutanoate <=> (S)-2-Aceto-2-hydroxybutanoate + CO2 (R08648, EC 2.2.1.6). Catalysed by acetolactate synthase I/III small subunit: ilvN.
(7) (S)-2-Aceto-2-hydroxybutanoate <=> (R)-3-Hydroxy-3-methyl-2-oxopentanoate (R05069, EC 1.1.1.86). Catalysed by ketol-acid reductoisomerase: ilvC.
(8) (R)-3-Hydroxy-3-methyl-2-oxopentanoate <=> (R)-2,3-Dihydroxy-3-methylpentanoate. (R)-2,3-Dihydroxy-3-methylpentanoate + NADP+ <=> (R)-3-Hydroxy-3-methyl-2-oxopentanoate + NADPH + H+ (R05068, EC 1.1.1.86). Catalysed by ketol-acid reductoisomerase: ilvC.
(9) (R)-2,3-Dihydroxy-3-methylpentanoate => (S)-3-Methyl-2-oxopentanoic acid. (R)-2,3-Dihydroxy-3-methylpentanoate <=> (S)-3-Methyl-2-oxopentanoic acid + H2O (R05070, EC 4.2.1.9). Catalysed by dihydroxy-acid dehydratase: ilvD.
(10) (S)-3-Methyl-2-oxopentanoic acid => L-Isoleucine. Reaction R02199.

Leucine biosynthesis, 2-oxoisovalerate => 2-oxoisocaproate (module M00432, complete in this genome)
(1) 3-Methyl-2-oxobutanoic acid + Acetyl-CoA => alpha-Isopropylmalate. Reaction R01213.
(2) alpha-Isopropylmalate <=> (2R,3S)-3-Isopropylmalate. alpha-Isopropylmalate <=> 2-Isopropylmaleate + H2O (R03968, EC 4.2.1.33). Catalysed by 3-isopropylmalate/(R)-2-methylmalate dehydratase large subunit: leuC (SM123_06085); 3-isopropylmalate/(R)-2-methylmalate dehydratase small subunit: leuD (SM123_06080). Then: (2R,3S)-3-Isopropylmalate <=> 2-Isopropylmaleate + H2O (R04001, EC 4.2.1.33). Catalysed by 3-isopropylmalate/(R)-2-methylmalate dehydratase large subunit: leuC; 3-isopropylmalate/(R)-2-methylmalate dehydratase small subunit: leuD.
(3) (2R,3S)-3-Isopropylmalate => 4-Methyl-2-oxopentanoate. (2R,3S)-3-Isopropylmalate + NAD+ <=> (2S)-2-Isopropyl-3-oxosuccinate + NADH + H+ (R04426, EC 1.1.1.85). Catalysed by 3-isopropylmalate dehydrogenase: leuB (SM123_06095). Then: 4-Methyl-2-oxopentanoate + CO2 <=> (2S)-2-Isopropyl-3-oxosuccinate (R01652). Non-enzymatic.

Isoleucine biosynthesis, pyruvate => 2-oxobutanoate (module M00535, partly present)
(1) Pyruvate => (R)-2-Methylmalate. Reaction R07399.
(2) (R)-2-Methylmalate => 2-Methylmaleate. (R)-2-Methylmalate <=> 2-Methylmaleate + H2O (R03896, EC 4.2.1.35). Catalysed by 3-isopropylmalate/(R)-2-methylmalate dehydratase large subunit: leuC; 3-isopropylmalate/(R)-2-methylmalate dehydratase small subunit: leuD.
(3) 2-Methylmaleate => D-erythro-3-Methylmalate. 2-Methylmaleate + H2O <=> D-erythro-3-Methylmalate (R03898, EC 4.2.1.35). Catalysed by 3-isopropylmalate/(R)-2-methylmalate dehydratase large subunit: leuC; 3-isopropylmalate/(R)-2-methylmalate dehydratase small subunit: leuD.
(4) D-erythro-3-Methylmalate => 2-Oxobutanoate. 2-Oxobutanoate + CO2 + NADH + H+ <=> D-erythro-3-Methylmalate + NAD+ (R00994, EC 1.1.1.85). Catalysed by 3-isopropylmalate dehydrogenase: leuB.

Further reactions
L-Threonine => 2-Oxobutanoate. L-Threonine <=> 2-Oxobutanoate + Ammonia (R00996, EC 4.3.1.19). Catalysed by threonine dehydratase: ilvA (SM123_08790).

Modules complete in this genome
Valine/isoleucine biosynthesis, pyruvate => valine / 2-oxobutanoate => isoleucine (M00019)
Isoleucine biosynthesis, threonine => 2-oxobutanoate => isoleucine (M00570)
Leucine biosynthesis, 2-oxoisovalerate => 2-oxoisocaproate (M00432)
